Alpha-ribazole biosynthesis in Pseudoselenomonas caprae

Class: Nucleoside biosynthesis. Proteins placed by automatic annotation (unreviewed entries).

Sub-pathway: alpha-ribazole from 5,6-dimethylbenzimidazole
Step 1 of 2: nicotinate-nucleotide--dimethylbenzimidazole phosphoribosyltransferase (EC 2.4.2.21). Genes: cobT (FZ041_04015, A0A5D6WR18)
  5,6-dimethylbenzimidazole + nicotinate beta-D-ribonucleotide = alpha-ribazole 5'-phosphate + nicotinate + H(+) [RHEA:11196]
